Organism: Zea mays
Source: MapMan bin assignment (PLAZA 5.0)

Genes assigned to this bin (3):
- LOC100304295 (uncharacterized LOC100304295)
- LOC100281800 (triacylglycerol lipase)
- LOC100383317 (alpha/beta-Hydrolases superfamily protein)

MapMan bin: Lipid metabolism > lipid degradation > phospholipase activities > phospholipase A1 activities > phosphatidylglycerol lipase (PLIP1)
Identifier: 5.7.2.1.3
Parent bin: Lipid metabolism > lipid degradation > phospholipase activities > phospholipase A1 activities
